# Coenzyme metabolism > chlorophyll metabolism > chlorophyll catabolism > PAO-phyllobilin pathway > pheophytin pheophorbide hydrolase (PPH)

Organism: Solanum lycopersicum
Source: MapMan bin assignment (MapMan store resource 539)

Genes assigned to this bin (1):
- LOC101263054 (pheophytinase, chloroplastic)

Identifier: 7.13.2.5.2
Parent bin: Coenzyme metabolism > chlorophyll metabolism > chlorophyll catabolism > PAO-phyllobilin pathway
